Homologous recombination - Jeotgalibaca arthritidis
KEGG pathway jar03440
Organism: Jeotgalibaca arthritidis (Prokaryotes > Bacteria > Bacilli > Jeotgalibaca)
Projected from a reference pathway through KEGG orthologs, so not all of it need apply to this organism.
Class: Genetic Information Processing > Replication and repair

Genes
* recJ (G7057_11195): single-stranded-DNA-specific exonuclease RecJ [K07462; EC 3.1.-.-]
* ssb (G7057_05350): single-stranded DNA-binding protein [K03111]
* G7057_07210: single-stranded DNA-binding protein [K03111]
* recF (G7057_05370): DNA replication/repair protein RecF [K03629]
* recO (G7057_11225): DNA repair protein RecO [K03584]
* recR (G7057_04670): recombination protein RecR [K06187]
* recA (G7057_10295): recombinase RecA [K03553]
* polA (G7057_08800): DNA polymerase I [K02335; EC 2.7.7.7]
* ruvA (G7057_10330): Holliday junction branch migration protein RuvA [K03550]
* ruvB (G7057_10335): Holliday junction branch migration DNA helicase RuvB [K03551; EC 5.6.2.4]
* recG (G7057_09930): ATP-dependent DNA helicase RecG [K03655; EC 5.6.2.4]
* G7057_09590: ATP-dependent RecD-like DNA helicase [K03581; EC 3.1.11.5]
* dnaE (G7057_10350): DNA polymerase III subunit alpha [K02337; EC 2.7.7.7]
* G7057_11125: PolC-type DNA polymerase III [K03763; EC 2.7.7.7]
* dnaN (G7057_05380): DNA polymerase III subunit beta [K02338; EC 2.7.7.7]
* dnaX (G7057_04680): DNA polymerase III subunit gamma/tau [K02343; EC 2.7.7.7]
* holA (G7057_09770): DNA polymerase III subunit delta [K02340; EC 2.7.7.7]
* holB (G7057_04650): DNA polymerase III subunit delta' [K02341; EC 2.7.7.7]
* G7057_06595: hypothetical protein [K02342; EC 2.7.7.7]
* priA (G7057_09875): primosomal protein N' [K04066; EC 5.6.2.4]
